DNA replication in Leuconostoc carnosum JB16

Class: Genetic information processing. Proteins placed by automatic annotation (unreviewed entries).

Member: ribonucleoside-diphosphate reductase (EC 1.17.4.1). Genes: C270_00975 (K0D5J1), nrdF (C270_00985, K0DB32)
  a 2'-deoxyribonucleoside 5'-diphosphate + [thioredoxin]-disulfide + H2O = a ribonucleoside 5'-diphosphate + [thioredoxin]-dithiol [RHEA:23252]
